RNA biosynthesis > RNA polymerase III-dependent transcription > TFIIIe transcription factor complex
Daucus carota, MapMan bin assignment (PLAZA 5.0)

Identifier: 15.4.5
Parent bin: RNA biosynthesis > RNA polymerase III-dependent transcription
Child terms with annotated genes: RNA biosynthesis > RNA polymerase III-dependent transcription > TFIIIe transcription factor complex > component RPC82 (2); RNA biosynthesis > RNA polymerase III-dependent transcription > TFIIIe transcription factor complex > component RPC34 (2); RNA biosynthesis > RNA polymerase III-dependent transcription > TFIIIe transcription factor complex > component RPC31 (2)

RNA biosynthesis > RNA polymerase III-dependent transcription > TFIIIe transcription factor complex > component RPC82 (2):
- DCAR_015049
- DCAR_010301

RNA biosynthesis > RNA polymerase III-dependent transcription > TFIIIe transcription factor complex > component RPC34 (2):
- DCAR_002196
- DCAR_030901

RNA biosynthesis > RNA polymerase III-dependent transcription > TFIIIe transcription factor complex > component RPC31 (2):
- DCAR_021683
- DCAR_023372
